O-Antigen nucleotide sugar biosynthesis - Aureibacter tunicatorum
KEGG pathway atk00541
Organism: Aureibacter tunicatorum (Prokaryotes > Bacteria > Bacteroidota > Aureibacter)
The steps and any description are KEGG's general ones. This genome's genes are matched to them by orthology.
Class: Metabolism > Glycan biosynthesis and metabolism

[ADP-LDmanHep biosynthesis, sedoheptulose-7P => ADP-LDmanHep (module M00064, complete in this genome)]
Step 1: Sedoheptulose 7-phosphate <=> D-glycero-beta-D-manno-Heptose 7-phosphate (R05645, EC 5.3.1.28). Catalysed by D-sedoheptulose 7-phosphate isomerase: gmhA (AUTU_17060).
Step 2: D-glycero-beta-D-manno-Heptose 7-phosphate => D-glycero-beta-D-manno-Heptose 1,7-bisphosphate. ATP + D-glycero-beta-D-manno-Heptose 7-phosphate <=> ADP + D-glycero-beta-D-manno-Heptose 1,7-bisphosphate (R05646, EC 2.7.1.167). Catalysed by D-glycero-beta-D-manno-heptose-7-phosphate kinase: AUTU_02800.
Step 3: D-glycero-beta-D-manno-Heptose 1,7-bisphosphate => D-glycero-beta-D-manno-Heptose 1-phosphate. D-glycero-beta-D-manno-Heptose 1,7-bisphosphate + H2O <=> D-glycero-beta-D-manno-Heptose 1-phosphate + Orthophosphate (R05647, EC 3.1.3.82). Catalysed by D-glycero-D-manno-heptose 1,7-bisphosphate phosphatase: gmhB (AUTU_07320).
Step 4: D-glycero-beta-D-manno-Heptose 1-phosphate => ADP-D-glycero-beta-D-manno-heptose. ATP + D-glycero-beta-D-manno-Heptose 1-phosphate <=> Diphosphate + ADP-D-glycero-beta-D-manno-heptose (R05644, EC 2.7.7.70). Catalysed by D-glycero-beta-D-manno-heptose 1-phosphate adenylyltransferase: AUTU_38160.
Step 5: ADP-D-glycero-beta-D-manno-heptose <=> ADP-L-glycero-beta-D-manno-heptose (R05176, EC 5.1.3.20). Catalysed by ADP-L-glycero-D-manno-heptose 6-epimerase: hldD (AUTU_08130).

[CMP-KDO biosynthesis, ribulose-5P => CMP-KDO (module M00063, complete in this genome)]
Step 1: D-Ribulose 5-phosphate <=> D-Arabinose 5-phosphate. D-Arabinose 5-phosphate <=> D-Ribulose 5-phosphate (R01530, EC 5.3.1.13). Catalysed by arabinose-5-phosphate isomerase: kpsF (AUTU_31830).
Step 2: D-Arabinose 5-phosphate => 3-Deoxy-D-manno-octulosonate 8-phosphate. 3-Deoxy-D-manno-octulosonate 8-phosphate + Orthophosphate <=> Phosphoenolpyruvate + D-Arabinose 5-phosphate + H2O (R03254, EC 2.5.1.55). Catalysed by 2-dehydro-3-deoxyphosphooctonate aldolase (KDO 8-P synthase): kdsA (AUTU_31850).
Step 3: 3-Deoxy-D-manno-octulosonate 8-phosphate => 3-Deoxy-D-manno-octulosonate. 3-Deoxy-D-manno-octulosonate 8-phosphate + H2O <=> 3-Deoxy-D-manno-octulosonate + Orthophosphate (R03350, EC 3.1.3.45). Catalysed by 3-deoxy-D-manno-octulosonate 8-phosphate phosphatase (KDO 8-P phosphatase): AUTU_11690.
Step 4: 3-Deoxy-D-manno-octulosonate => CMP-3-deoxy-D-manno-octulosonate. CTP + 3-Deoxy-D-manno-octulosonate <=> Diphosphate + CMP-3-deoxy-D-manno-octulosonate (R03351, EC 2.7.7.38). Catalysed by 3-deoxy-manno-octulosonate cytidylyltransferase (CMP-KDO synthetase): kdsB (AUTU_31840).

[dTDP-L-Rha biosynthesis, Glc-1P => dTDP-L-Rha (module M00793, complete in this genome)]
Step 1: D-Glucose 1-phosphate => dTDP-glucose. dTTP + D-Glucose 1-phosphate <=> Diphosphate + dTDP-glucose (R02328, EC 2.7.7.24). Catalysed by glucose-1-phosphate thymidylyltransferase: AUTU_02430, rfbA (AUTU_06050).
Step 2: dTDP-glucose => dTDP-4-oxo-6-deoxy-D-glucose. dTDP-glucose <=> dTDP-4-oxo-6-deoxy-D-glucose + H2O (R06513, EC 4.2.1.46). Catalysed by dTDP-glucose 4,6-dehydratase: rfbB (AUTU_06060), AUTU_06070.
Step 3: dTDP-4-oxo-6-deoxy-D-glucose <=> dTDP-4-dehydro-beta-L-rhamnose (R06514, EC 5.1.3.13). Catalysed by dTDP-4-dehydrorhamnose 3,5-epimerase: AUTU_35240.
Step 4: dTDP-4-dehydro-beta-L-rhamnose => dTDP-L-rhamnose. dTDP-L-rhamnose + NADP+ <=> dTDP-4-dehydro-beta-L-rhamnose + NADPH + H+ (R02777, EC 1.1.1.133). Catalysed by dTDP-4-dehydrorhamnose reductase: AUTU_08330.

[GDP-L-Fuc biosynthesis, GDP-Man => GDP-L-Fuc (module M01016, complete in this genome)]
Step 1: GDP-mannose => GDP-4-dehydro-6-deoxy-D-mannose. GDP-mannose <=> GDP-4-dehydro-6-deoxy-D-mannose + H2O (R00888, EC 4.2.1.47). Catalysed by GDPmannose 4,6-dehydratase: gmd (AUTU_16660).
Step 2: GDP-4-dehydro-6-deoxy-D-mannose => GDP-L-fucose. GDP-L-fucose + NADP+ <=> GDP-4-dehydro-6-deoxy-D-mannose + NADPH + H+ (R05692, EC 1.1.1.271). Catalysed by GDP-L-fucose synthase: fcl (AUTU_16670).

[UDP-ManNAcA biosynthesis, UDP-GlcNAc => UDP-ManNAcA (module M01014, complete in this genome)]
Step 1: UDP-N-acetyl-alpha-D-glucosamine <=> UDP-N-acetyl-D-mannosamine (R00420, EC 5.1.3.14). Catalysed by UDP-N-acetylglucosamine 2-epimerase (non-hydrolysing): AUTU_34520.
Step 2: UDP-N-acetyl-D-mannosamine => UDP-N-acetyl-D-mannosaminouronate. UDP-N-acetyl-D-mannosamine + 2 NAD+ + H2O <=> UDP-N-acetyl-D-mannosaminouronate + 2 NADH + 2 H+ (R03317, EC 1.1.1.336). Catalysed by UDP-N-acetyl-D-mannosaminuronic acid dehydrogenase: AUTU_34510.

[CMP-Pse5Ac7Ac biosynthesis, UDP-GlcNAc => CMP-Pse5Ac7Ac (module M01007, partly present)]
Step 1: UDP-N-acetyl-alpha-D-glucosamine => UDP-2-acetamido-2,6-dideoxy-beta-L-arabino-hexos-4-ulose. UDP-N-acetyl-alpha-D-glucosamine <=> UDP-2-acetamido-2,6-dideoxy-beta-L-arabino-hexos-4-ulose + H2O (R09697, EC 4.2.1.115). Catalysed by UDP-N-acetylglucosamine 4,6-dehydratase: AUTU_44470.
Step 2: UDP-2-acetamido-2,6-dideoxy-beta-L-arabino-hexos-4-ulose => UDP-4-amino-4,6-dideoxy-N-acetyl-beta-L-altrosamine. Reaction R09825. No gene is listed for this step.
Step 3: UDP-4-amino-4,6-dideoxy-N-acetyl-beta-L-altrosamine => UDP-2,4-bis(acetamido)-2,4,6-trideoxy-beta-L-altropyranose. Reaction R09842. No gene is listed for this step.
Step 4: UDP-2,4-bis(acetamido)-2,4,6-trideoxy-beta-L-altropyranose => 2,4-Bis(acetamido)-2,4,6-trideoxy-beta-L-altropyranose. Reaction R09834. No gene is listed for this step.
Step 5: 2,4-Bis(acetamido)-2,4,6-trideoxy-beta-L-altropyranose => Pseudaminic acid. 2,4-Bis(acetamido)-2,4,6-trideoxy-beta-L-altropyranose + Phosphoenolpyruvate + H2O <=> Pseudaminic acid + Orthophosphate (R09841, EC 2.5.1.97). Catalysed by pseudaminic acid synthase: AUTU_44530.
Step 6: Pseudaminic acid => CMP-pseudaminic acid. Pseudaminic acid + CTP <=> CMP-pseudaminic acid + Diphosphate (R09843, EC 2.7.7.81). Catalysed by pseudaminic acid cytidylyltransferase: rkpN (AUTU_44490).

[GDP-DDmanHep biosynthesis, sedoheptulose-7P => GDP-DDmanHep (module M01028, partly present)]
Step 1: Sedoheptulose 7-phosphate <=> D-glycero-alpha-D-manno-Heptose 7-phosphate (R09769, EC 5.3.1.28). Catalysed by D-sedoheptulose 7-phosphate isomerase: gmhA.
Step 2: D-glycero-alpha-D-manno-Heptose 7-phosphate => D-glycero-alpha-D-manno-Heptose 1,7-bisphosphate. Reaction R09770. No gene is listed for this step.
Step 3: D-glycero-alpha-D-manno-Heptose 1,7-bisphosphate => D-glycero-alpha-D-manno-Heptose 1-phosphate. D-glycero-alpha-D-manno-Heptose 1,7-bisphosphate + H2O <=> D-glycero-alpha-D-manno-Heptose 1-phosphate + Orthophosphate (R09771, EC 3.1.3.83). Catalysed by D-glycero-D-manno-heptose 1,7-bisphosphate phosphatase: gmhB.
Step 4: D-glycero-alpha-D-manno-Heptose 1-phosphate => GDP-D-glycero-alpha-D-manno-heptose. Reaction R09772. No gene is listed for this step.

[UDP-GalNAcA biosynthesis, UDP-GlcNAc => UDP-GalNAcA (module M01036, partly present)]
Step 1: UDP-N-acetyl-alpha-D-glucosamine => UDP-N-acetyl-2-amino-2-deoxy-D-glucuronate. UDP-N-acetyl-alpha-D-glucosamine + 2 NAD+ + H2O <=> UDP-N-acetyl-2-amino-2-deoxy-D-glucuronate + 2 NADH + 2 H+ (R00421, EC 1.1.1.136). Catalysed by UDP-N-acetyl-D-glucosamine/UDP-N-acetyl-D-galactosamine dehydrogenase: AUTU_44430.
Step 2: UDP-N-acetyl-2-amino-2-deoxy-D-glucuronate <=> UDP-N-acetyl-D-galactosaminuronic acid. Reaction R08706. No gene is listed for this step.
Step 3: From the substrate of step 1: UDP-N-acetyl-alpha-D-glucosamine => UDP-N-acetyl-D-galactosamine. Reaction R00418. No gene is listed for this step.
Step 4: UDP-N-acetyl-D-galactosamine => UDP-N-acetyl-D-galactosaminuronic acid. UDP-N-acetyl-D-galactosamine + 2 NAD+ + H2O <=> UDP-N-acetyl-D-galactosaminuronic acid + 2 NADH + 2 H+ (R06894, EC 1.1.1.-). Catalysed by UDP-N-acetyl-D-glucosamine/UDP-N-acetyl-D-galactosamine dehydrogenase: AUTU_44430.

[Further reactions]
* UDP-glucose => UDP-glucuronate. UDP-glucose + H2O + 2 NAD+ <=> UDP-glucuronate + 2 NADH + 2 H+ (R00286, EC 1.1.1.22). Catalysed by UDPglucose 6-dehydrogenase: ugd (AUTU_43730).
* D-Mannose 1-phosphate <=> GDP-mannose. GTP + D-Mannose 1-phosphate <=> Diphosphate + GDP-mannose (R00885, EC 2.7.7.13). Catalysed by mannose-1-phosphate guanylyltransferase: AUTU_34390.

[Modules complete in this genome]
* CMP-KDO biosynthesis, ribulose-5P => CMP-KDO (M00063)
* ADP-LDmanHep biosynthesis, sedoheptulose-7P => ADP-LDmanHep (M00064)
* dTDP-L-Rha biosynthesis, Glc-1P => dTDP-L-Rha (M00793)
* GDP-L-Fuc biosynthesis, GDP-Man => GDP-L-Fuc (M01016)
* UDP-ManNAcA biosynthesis, UDP-GlcNAc => UDP-ManNAcA (M01014)
